Organism: Neisseria macacae ATCC 33926
Category: Metabolite Pathway / Metabolic
Propagated by homology from SMP0002104

Summary
NADH dehydrogenase and nitrate reductase can form the anaerobic respiratory chain that can be used for transferring electrons from NADH to nitrate with proton-motive force across cytoplasmic membrane. In E. coli K-12, NDH-I and NDH-II is the two energy conserving NADH dehydrogenases that do not contribute to proton gradient; but both of the enzymes are involved in anaerobic nitrate respiration. NDH-I might be acted as proton pump for translocating 4H+ per NADH oxidised (2e-). In E. coli K-12, there are also two energy conserving (H+/e- = 1) nitrate reductases (nitrate reductase A (NRA) and nitrate reductase Z (NRZ)). Nitrate reductase A can express under the condition of high levels of nitrate in environment; while the expression of nitrate reductase Z doesn't depend on nitrate levels or anaerobiosis. Nitrate and hydrogen atom will be catalyzed to form nitrite and water during nitrate reduction.

Compounds and other labels in the diagram
"a menaquinol"; "a menaquinone"; Hydrogen Ion; NAD; NADH; NAD  H+; Nitrate; Nitrite; Water

Pathway: Nitrate Reduction VIII (SMP0353597)